Organism: Lactuca sativa
Source: MapMan bin assignment (PLAZA 5.0)

Genes assigned to this bin (3):
- Lsat_1_v5_gn_1_27380
- Lsat_1_v5_gn_6_69301
- Lsat_1_v5_gn_9_66761

MapMan bin: RNA processing > messenger ribonucleoparticle (mRNP) export > TREX-2 mRNP trafficking complex > scaffold component GANP/SAC3
Identifier: 16.10.2.1
Parent bin: RNA processing > messenger ribonucleoparticle (mRNP) export > TREX-2 mRNP trafficking complex
